Organism: Aquimarina atlantica. Proteins placed by automatic annotation (unreviewed entries).

Member: lipid IVA 3-deoxy-D-manno-octulosonic acid transferase (EC 2.4.99.12). Genes: ATO12_12130 (A0A023BWT0)
  lipid IVA (E. coli) + CMP-3-deoxy-beta-D-manno-octulosonate = alpha-Kdo-(2->6)-lipid IVA (E. coli) + CMP + H(+) [RHEA:28066]

Pathway: LPS core biosynthesis (bacterial outer membrane biogenesis) in Aquimarina atlantica.
